EMBL GEMs Anaplasma phagocytophilum str HZ: Nucleotide Metabolism
Organism: Anaplasma phagocytophilum str HZ
3 reactions and 3 genes.
The model file names no subsystems; reactions are grouped by the subsystem or pathway that their identifiers have in BiGG, VMH, KEGG or MetaCyc, so a group may be only a fragment of its pathway.

- AMP + Inorganic triphosphate <-> ADP + Diphosphate in the cytosol. Adenylate kinase (Inorganic triphosphate) (EC 2.7.4.3), encoded by WP_011450435.1.
- ATP + Ammonium + UTP -> ADP + CTP + 2 H+ + Phosphate in the cytosol. CTP synthase  NH3 (EC 6.3.4.2), encoded by WP_011450198.1.
- H+ + H2O + 5-Methylcytosine <-> Ammonium + Thymine in the cytosol. 5-Methylcytosine aminohydrolase (EC 3.5.4.1), encoded by WP_021799011.1.